Butanoate metabolism in Fervidicella metallireducens AeB
Subsystem of EMBL GEMs Fervidicella metallireducens AeB, a genome-scale metabolic model of Fervidicella metallireducens AeB. It holds 3 reactions and 4 genes.
The model file names no subsystems; reactions are grouped by the subsystem or pathway that their identifiers have in BiGG, VMH, KEGG or MetaCyc, so a group may be only a fragment of its pathway.

reaction | equation | compartment | EC | gene rule | PMID
Butyrate kinase | ATP + Butyrate (n-C4:0) → ADP + Butanoyl phosphate | cytosol | 2.7.2.7 | WP_035381338.1 or WP_035381342.1 | -
Phosphate butyryltransferase | Butanoyl-CoA + Phosphate ⇌ Coenzyme A + Butanoyl phosphate | cytosol | 2.3.1.19 | WP_035377823.1 or WP_035381340.1 | -
HCO3 equilibration reaction | CO2 + H2O ⇌ H+ + Bicarbonate | cytosol | 4.2.1.1 | none (spontaneous) | -